(R)-pantothenate biosynthesis in Methylobacterium terrae

Class: Cofactor biosynthesis. Proteins placed by automatic annotation (unreviewed entries).

Sub-pathway: (R)-pantoate from 3-methyl-2-oxobutanoate
Step 2 of 2: 2-dehydropantoate 2-reductase (EC 1.1.1.169). Genes: DK419_07560 (A0A2U8WJB0), DK419_06280 (A0A2U8WKX6), DK419_27530 (A0A2U8WTL1)
  (R)-pantoate + NADP(+) = 2-dehydropantoate + NADPH + H(+) [RHEA:16233]

Sub-pathway: (R)-pantothenate from (R)-pantoate and beta-alanine
Step 1 of 1: pantoate--beta-alanine ligase (AMP-forming) (EC 6.3.2.1). Genes: panC (DK419_20185, A0A2U8WQR7)
  (R)-pantoate + beta-alanine + ATP = (R)-pantothenate + AMP + diphosphate + H(+) [RHEA:10912]
